AGORA2 Photobacterium leiognathi subsp mandapamensis svers11, a genome-scale metabolic model of Photobacterium leiognathi subsp mandapamensis svers11: subsystems with one or two reactions
Reactions are grouped by the subsystem they have in other AGORA2 strains.

Carbon fixation pathways in prokaryotes
- 3-hydroxypropanoyl-CoA(4-) ⇌ Water + acryloyl-CoA(4-) in the cytoplasm. 3-Hydroxypropionyl-CoA hydro-lyase, encoded by Photobacterium_leiognathi_subsp_mandapamensis_svers11__.RAST.CDS.810 or Photobacterium_leiognathi_subsp_mandapamensis_svers11__.RAST.CDS.465 or Photobacterium_leiognathi_subsp_mandapamensis_svers11__.RAST.CDS.2348.

Aminobenzoate degradation
- 4-nitrophenyl phosphate(2-) + Water → proton + hydrogenphosphate + 4-Hydroxynitrobenzene, p-Nitrophenol in the cytoplasm. 4-Nitrophenyl phosphate phosphohydrolase (EC 3.1.3.1, 3.1.3.2, 3.1.3.41), encoded by Photobacterium_leiognathi_subsp_mandapamensis_svers11__.RAST.CDS.3107 or Photobacterium_leiognathi_subsp_mandapamensis_svers11__.RAST.CDS.1458.

Phosphonate and phosphinate metabolism
- (2-Aminoethyl)phosphonate + Pyruvate → L-alanine + Phosphonoacetaldehyde in the cytoplasm. 2 aminoethylphosphonate pyruvate transaminase (EC 2.6.1.37), encoded by Photobacterium_leiognathi_subsp_mandapamensis_svers11__.RAST.CDS.3544.

Ascorbate and aldarate metabolism
- L-ascorbate-6-phosphate + Water → 3-keto-L-gulonate-6-phosphate + proton in the cytoplasm. L-ascorbate 6-phosphate lactonase (EC 3.1.1.-), encoded by Photobacterium_leiognathi_subsp_mandapamensis_svers11__.RAST.CDS.2577.

Nucleotide sugar metabolism
- dTTP + D-Glucose 1-phosphate + proton → dTDP-glucose(2-) + Diphosphate in the cytoplasm. Glucose-1-Phosphate Thymidylyltransferase (EC 2.7.7.24), encoded by Photobacterium_leiognathi_subsp_mandapamensis_svers11__.RAST.CDS.1619.
- dTDP-glucose(2-) → dTDP-4-dehydro-6-deoxy-alpha-D-glucose(2-) + Water in the cytoplasm. DTDPglucose 4, 6-Dehydratase (EC 4.2.1.46), encoded by Photobacterium_leiognathi_subsp_mandapamensis_svers11__.RAST.CDS.1620 or Photobacterium_leiognathi_subsp_mandapamensis_svers11__.RAST.CDS.2228.

Drug metabolism
- glycocholate + Water → Cholate + Glycine + proton in the periplasm. Glycocholate hydrolysis by bile salt hydrolase (EC 3.5.1.24), periplasmatic, no gene assigned.
- 2 proton [periplasm] + Nicotinamide adenine dinucleotide - reduced [cytoplasm] + Nicotinamide adenine dinucleotide phosphate [cytoplasm] → 2 proton [cytoplasm] + Nicotinamide adenine dinucleotide [cytoplasm] + Nicotinamide adenine dinucleotide phosphate - reduced [cytoplasm]. NAD(P) transhydrogenase, periplasmatic (EC 1.6.1.1), no gene assigned.

tRNA Charging
- L-Glutamyl-tRNA(Glu) + proton + Nicotinamide adenine dinucleotide phosphate - reduced → L-Glutamate 1-semialdehyde + Nicotinamide adenine dinucleotide phosphate + tRNA (Glu) in the cytoplasm. glutamyl-tRNA reductase (EC 1.2.1.70), encoded by Photobacterium_leiognathi_subsp_mandapamensis_svers11__.RAST.CDS.280.
- ATP + L-glutamate + tRNA (Glu) → AMP + L-Glutamyl-tRNA(Glu) + Diphosphate in the cytoplasm. Glutamyl-tRNA synthetase (EC 6.1.1.17), encoded by Photobacterium_leiognathi_subsp_mandapamensis_svers11__.RAST.CDS.389.

Miscellaneous
- Carbon dioxide + Water ⇌ proton + Bicarbonate in the cytoplasm. Carboxylic Acid Dissociation (EC 4.2.1.1), encoded by Photobacterium_leiognathi_subsp_mandapamensis_svers11__.RAST.CDS.1962 or Photobacterium_leiognathi_subsp_mandapamensis_svers11__.RAST.CDS.4073.

Biosynthesis of siderophore group nonribosomal peptides
- Water + Isochorismate → 2,3-Dihydro-2,3-dihydroxybenzoate + Pyruvate in the cytoplasm. isochorismatase (EC 3.3.2.1), encoded by Photobacterium_leiognathi_subsp_mandapamensis_svers11__.RAST.CDS.3361 or Photobacterium_leiognathi_subsp_mandapamensis_svers11__.RAST.CDS.1294 or Photobacterium_leiognathi_subsp_mandapamensis_svers11__.RAST.CDS.3583.

Squalene and cholesterol synthesis
- Isopentenyl diphosphate ⇌ Dimethylallyl diphosphate in the cytoplasm. Isopentenyl-Diphosphate D-Isomerase (EC 5.3.3.2), encoded by Photobacterium_leiognathi_subsp_mandapamensis_svers11__.RAST.CDS.3896 or Photobacterium_leiognathi_subsp_mandapamensis_svers11__.RAST.CDS.3648.

Nitrogen metabolism
- Nicotinamide adenine dinucleotide - reduced + 2 Nitric oxide + 2 O2 → proton + Nicotinamide adenine dinucleotide + 2 Nitrate in the cytoplasm. nitric oxide dioxygenase (EC 1.14.12.17), encoded by Photobacterium_leiognathi_subsp_mandapamensis_svers11__.RAST.CDS.4090.
- Nicotinamide adenine dinucleotide phosphate - reduced + 2 Nitric oxide + 2 O2 → proton + Nicotinamide adenine dinucleotide phosphate + 2 Nitrate in the cytoplasm. nitric oxide dioxygenase (EC 1.14.12.17), encoded by Photobacterium_leiognathi_subsp_mandapamensis_svers11__.RAST.CDS.4090.

Benzoate degradation
- 5-Oxo-4,5-dihydrofuran-2-acetate + Water → 3-Oxoadipate + proton in the cytoplasm. 3-oxoadipate enol-lactone hydrolase (EC 3.1.1.24), encoded by Photobacterium_leiognathi_subsp_mandapamensis_svers11__.RAST.CDS.3299.

Aminophosphonate metabolism
- Water + Phosphonoacetaldehyde → Acetaldehyde + hydrogenphosphate in the cytoplasm. phosphonoacetaldehyde hydrolase (EC 3.11.1.1), encoded by Photobacterium_leiognathi_subsp_mandapamensis_svers11__.RAST.CDS.3542.

Oxidative phosphorylation
- Water + Diphosphate → proton + 2 hydrogenphosphate in the cytoplasm. Inorganic Diphosphatase (EC 3.6.1.1), encoded by Photobacterium_leiognathi_subsp_mandapamensis_svers11__.RAST.CDS.1207 or Photobacterium_leiognathi_subsp_mandapamensis_svers11__.RAST.CDS.3969.

Others
- Nicotinamide adenine dinucleotide phosphate + Protein dithiol ⇌ proton + Nicotinamide adenine dinucleotide phosphate - reduced + Protein disulfide in the cytoplasm. NADPH protein-disulfide oxidoreductase, encoded by Photobacterium_leiognathi_subsp_mandapamensis_svers11__.RAST.CDS.4057.
- Water + Peptide-L-methionine + Oxidized thioredoxin ⇌ Peptide-L-methionine (R)-S-oxide + Reduced thioredoxin in the cytoplasm. Peptide-methionine thioredoxin-disulfide S-oxidoreductase, encoded by Photobacterium_leiognathi_subsp_mandapamensis_svers11__.RAST.CDS.1633.

Lipoate metabolism
- ATP + Lipoate ⇌ lipoyl-AMP(1-) + Diphosphate in the cytoplasm. RE1944 (EC 2.3.1.65), encoded by Photobacterium_leiognathi_subsp_mandapamensis_svers11__.RAST.CDS.3524 or Photobacterium_leiognathi_subsp_mandapamensis_svers11__.RAST.CDS.3104.

Selenoamino acid metabolism
- ATP + Water + Selenide → AMP + hydrogenphosphate + Selenophosphate in the cytoplasm. Selenophosphate Synthase (EC 2.7.9.3), encoded by Photobacterium_leiognathi_subsp_mandapamensis_svers11__.RAST.CDS.1594.